L-tryptophan degradation via kynurenine pathway in Lates calcarifer

Class: Amino-acid degradation. Proteins placed by automatic annotation (unreviewed entries).

Sub-pathway: L-kynurenine from L-tryptophan
Step 1 of 2: tryptophan 2,3-dioxygenase (EC 1.13.11.11). Genes: TDO2 (A0A4W6F954)
  L-tryptophan + O2 = N-formyl-L-kynurenine [RHEA:24536]
